Menaquinone biosynthesis in Tabrizicola piscis

Class: Quinol/quinone metabolism. Proteins placed by automatic annotation (unreviewed entries).

Sub-pathway: menaquinol from 1,4-dihydroxy-2-naphthoate
Step 2 of 2: demethylmenaquinone methyltransferase (EC 2.1.1.163); 2-methoxy-6-polyprenyl-1,4-benzoquinol methylase (EC 2.1.1.201). Genes: ubiE (EI545_11835, A0A3S8U7F5)
  a 2-demethylmenaquinol + S-adenosyl-L-methionine = a menaquinol + S-adenosyl-L-homocysteine + H(+) [RHEA:42640]
  a 2-methoxy-6-(all-trans-polyprenyl)benzene-1,4-diol + S-adenosyl-L-methionine = a 5-methoxy-2-methyl-3-(all-trans-polyprenyl)benzene-1,4-diol + S-adenosyl-L-homocysteine + H(+) [RHEA:28286]
